Cagra.1613s0002 targets
Capsella grandiflora, PlantRegMap

Method: promoter motif matches that lie in conserved elements or pass the FunTFBS conservation filter

Targets with a functional binding site (FunTFBS) (27):
Cagra.0551s0021, Cagra.4153s0006, Cagra.0612s0072, Cagra.1361s0026, Cagra.10427s0027, Cagra.0578s0050, Cagra.0257s0002, Cagra.0483s0007, Cagra.1136s0013, Cagra.1671s0337, Cagra.2179s0025, Cagra.7526s0030, Cagra.0448s0053, Cagra.1013s0037, Cagra.0635s0039, Cagra.3745s0007, Cagra.2913s0007, Cagra.5650s0009, Cagra.0876s0004, Cagra.1232s0002, Cagra.1968s0030, Cagra.1390s0026, Cagra.1136s0012, Cagra.2636s0003, Cagra.8193s0003,
Cagra.2197s0002, Cagra.0664s0033

Targets with a motif in a conserved element (117):
Cagra.0050s0019, Cagra.0053s0016, Cagra.0056s0005, Cagra.0084s0035, Cagra.0094s0020, Cagra.0104s0021, Cagra.0133s0074, Cagra.0134s0008, Cagra.0154s0002, Cagra.0239s0022, Cagra.0248s0024, Cagra.0248s0025, Cagra.0248s0085, Cagra.0380s0051, Cagra.0389s0007, Cagra.0562s0012, Cagra.0568s0044, Cagra.0608s0013, Cagra.0612s0036, Cagra.0622s0004, Cagra.0635s0006, Cagra.0635s0007, Cagra.0683s0003, Cagra.0753s0007, Cagra.0753s0009,
Cagra.0753s0015, Cagra.0753s0016, Cagra.0799s0022, Cagra.0799s0053, Cagra.0876s0023, Cagra.0876s0025, Cagra.0891s0088, Cagra.0906s0012, Cagra.10221s0015, Cagra.10510s0010, Cagra.1062s0018, Cagra.1131s0027, Cagra.1220s0004, Cagra.12215s0005, Cagra.12637s0002, Cagra.12963s0002, Cagra.1317s0075, Cagra.1336s0014, Cagra.1372s0019, Cagra.1372s0034, Cagra.1378s0008, Cagra.1398s0009, Cagra.1398s0010, Cagra.1399s0003, Cagra.1399s0004,
Cagra.1433s0006, Cagra.15036s0046, Cagra.1517s0004, Cagra.1582s0014, Cagra.1629s0002, Cagra.1629s0080, Cagra.1632s0007, Cagra.1642s0003, Cagra.1642s0078, Cagra.1657s0002, Cagra.1670s0026, Cagra.1671s0233, Cagra.1695s0032, Cagra.1772s0007, Cagra.1772s0031, Cagra.1822s0027, Cagra.1822s0057, Cagra.1838s0036, Cagra.1961s0005, Cagra.1961s0039, Cagra.1968s0090, Cagra.1981s0011, Cagra.2235s0003, Cagra.2248s0025, Cagra.2281s0024,
Cagra.2350s0039, Cagra.2350s0059, Cagra.23565s0011, Cagra.2471s0015, Cagra.2515s0048, Cagra.2515s0049, Cagra.2637s0021, Cagra.2675s0009, Cagra.2771s0002, Cagra.2848s0076, Cagra.3181s0021, Cagra.3271s0004, Cagra.3325s0006, Cagra.3364s0016, Cagra.3432s0006, Cagra.3517s0027, Cagra.3527s0032, Cagra.3568s0003, Cagra.4137s0002, Cagra.4138s0033, Cagra.4190s0002, Cagra.4190s0003, Cagra.4205s0013, Cagra.4205s0014, Cagra.4214s0003,
Cagra.4214s0004, Cagra.4395s0047, Cagra.4395s0127, Cagra.4396s0048, Cagra.4396s0069, Cagra.4694s0002, Cagra.5641s0057, Cagra.5641s0058, Cagra.5996s0003, Cagra.6594s0021, Cagra.6594s0022, Cagra.6943s0005, Cagra.7035s0004, Cagra.7094s0003, Cagra.7094s0004, Cagra.7999s0005, Cagra.8452s0003
